Proline biosynthesis in Thaumasiovibrio subtropicus C4V358

Genome GCF_019703835.1 (Gammaproteobacteria); 3 of 4 orthologous groups present.

- ProB, Glutamate 5-kinase (COG0263; EC 2.7.2.11): TSUB_RS03935 (WP_087024933.1, 368 aa)
  L-glutamate + ATP = L-glutamyl 5-phosphate + ADP
- ProA, Gamma-glutamyl phosphate reductase (COG0014; EC 1.2.1.41): TSUB_RS03945 (WP_087016992.1, 418 aa)
  L-glutamate 5-semialdehyde + phosphate + NADP(+) = L-glutamyl 5-phosphate + NADPH + H(+)
- ProC, Pyrroline-5-carboxylate reductase (COG0345; EC 1.5.1.2): TSUB_RS13595 (WP_087021980.1, 272 aa)
  (1) L-proline + NAD(+) = (S)-1-pyrroline-5-carboxylate + NADH + 2 H(+). (2) L-proline + NADP(+) = (S)-1-pyrroline-5-carboxylate + NADPH + 2 H(+)
Not found in this genome: OCDMu (COG2423)
